# Chromatin organisation > nucleosome remodeling > SWR1 chromatin remodeling complex > helicase component RVB

Organism: Punica granatum
Source: MapMan bin assignment (PLAZA 5.0)

Genes assigned to this bin (3):
- PGR119G1888
- PGR102G0473
- PGR004G2469

Identifier: 12.4.4.5
Parent bin: Chromatin organisation > nucleosome remodeling > SWR1 chromatin remodeling complex
